# Carbohydrate metabolism > oxidative pentose phosphate pathway > non-oxidative phase > ribulose-phosphate 3-epimerase

Organism: Digitaria exilis
Source: MapMan bin assignment (PLAZA 5.0)

Genes assigned to this bin (2):
- Dexi2A01G0022540
- Dexi2B01G0021060

Identifier: 3.9.2.2
Parent bin: Carbohydrate metabolism > oxidative pentose phosphate pathway > non-oxidative phase
